# Biosynthesis of enediyne antibiotics - Streptomyces deccanensis
KEGG pathway sdec01059
Organism: Streptomyces deccanensis (Prokaryotes > Bacteria > Actinomycetota > Streptomyces)
Genes are placed on KEGG's reference pathway by orthology. The organism may not use every step.
Class: Metabolism > Metabolism of terpenoids and polyketides

Enediyne natural products are potent antitumor antibiotics produced by a variety of Actinomycetes. Enediyne has a unique structure consisting of three building blocks: aromatic, sugar and enediyne core. The enediyne core contains two acetylenic groups conjugated to a double bond in a 9- or 10-membered ring, and it is synthesized by an iterative type I polyketide synthase and other tailoring proteins. The 10-membered enediyne such as calicheamicin also contains an allylic trisulfide group, which acts as a trigger for diradical formation. This diagram shows the biosynthesis of C-1027, maduropeptin, neocarzinostatin, kedarcidin and calicheamicin. Some aromatic moieties are synthesized via iterative type I polyketide synthases, and others are derived from chorismate and aromatic amino acids such as tyrosine and azatyrosine. Finally, the aromatic and sugar building blocks are attached to the enediyne core by acyltransferases, condensation enzymes and glucosyltransferases.

Reactions
2-Hydroxy-5-methyl-1-naphthoate => 2,7-Dihydroxy-5-methyl-1-naphthoate. 2-Hydroxy-5-methyl-1-naphthoate + 2 Reduced ferredoxin + 2 H+ + Oxygen <=> 2,7-Dihydroxy-5-methyl-1-naphthoate + 2 Oxidized ferredoxin + H2O (R10796, EC 1.14.15.31). Catalysed by 2-hydroxy-5-methyl-1-naphthoate 7-hydroxylase: L3078_35525, L3078_43210.
(S)-beta-Tyrosyl-[pcp] => (S)-3-Chloro-beta-tyrosyl-[pcp]. (S)-beta-Tyrosyl-[pcp] + FADH2 + Cl- + Oxygen + H+ <=> (S)-3-Chloro-beta-tyrosyl-[pcp] + FAD + 2 H2O (R11368, EC 1.14.19.-). Catalysed by flavin reductase: L3078_43230.
(R)-2-Aza-beta-tyrosyl-[pcp] => (R)-2-Aza-3-chloro-beta-tyrosyl-[pcp]. (R)-2-Aza-beta-tyrosyl-[pcp] + FADH2 + Cl- + Oxygen + H+ <=> (R)-2-Aza-3-chloro-beta-tyrosyl-[pcp] + FAD + 2 H2O (R11393, EC 1.14.19.-). Catalysed by flavin reductase: L3078_43230.
D-Mannose 1-phosphate <=> NDP-D-mannose (R11429). Catalysed by NDP-mannose synthase: L3078_04690.
NDP-D-mannose <=> NDP-4-oxo-6-deoxy-D-mannose (R11430). Catalysed by NDP-hexose 4,6-dehydratase: L3078_04695.
NDP-2-amino-4-oxo-2,6-dideoxy-D-galactose <=> NDP-2-amino-2,6-dideoxy-D-galactose (R11433). Catalysed by NDP-hexose 4-ketoreductase: L3078_30345, L3078_04685.

Other genes on the map
L3078_28810: epoxide hydrolase [K21159]
L3078_29680: epoxide hydrolase [K21159]
